Cell cycle organisation > DNA replication > preinitiation > helicase loading factor (CDC6)
Lotus japonicus, MapMan bin assignment (PLAZA 5.0)

Identifier: 13.2.1.4
Parent bin: Cell cycle organisation > DNA replication > preinitiation

Genes assigned to this bin (1):
- Lj6g0007931
